One subsystem of 2016505.3 (emmamglass/ProbioticsAndWomensHealth), a genome-scale metabolic model of Parenemella sanctibonifatiensis: 6 reactions and 8 genes.
The model file names no subsystems; reactions are grouped by the subsystem or pathway that their identifiers have in BiGG, VMH, KEGG or MetaCyc, so a group may be only a fragment of its pathway.
Gene identifiers with a prefix, such as mgo:AFA91_10240, appear to be sequence matches in KEGG and can belong to other species.

1. limonene,NADPH:oxygen oxidoreductase, EC 1.14.13.107
   (+)-Limonene + NADPH + O2 + H+ => Limonene oxide + H2O + NADP  (cytosol)
   Genes: mgo:AFA91_10240 or paut:Pdca_37180 or sacg:FDZ84_00685 or rha:RHA1_ro11046 or mkn:MKAN_00970

2. (S)-limonene,NADH:oxygen oxidoreductase, EC 1.14.13.107
   Limonene + NADH + O2 + H+ => (4S)-Limonene-1,2-epoxide + H2O + NAD  (cytosol)
   Genes: mgo:AFA91_10240 or paut:Pdca_37180 or sacg:FDZ84_00685 or rha:RHA1_ro11046 or mkn:MKAN_00970

3. Limonene 1,2-Monooxygenase, EC 1.14.13.107
   NADH + O2 + H+ + (+)-Limonene => H2O + NAD + Limonene oxide  (cytosol)
   Genes: mgo:AFA91_10240 or paut:Pdca_37180 or sacg:FDZ84_00685 or rha:RHA1_ro11046 or mkn:MKAN_00970

4. (S)-limonene,NADPH:oxygen oxidoreductase, EC 1.14.13.107
   NADPH + O2 + H+ + Limonene => H2O + NADP + (4S)-Limonene-1,2-epoxide  (cytosol)
   Genes: mgo:AFA91_10240 or paut:Pdca_37180 or sacg:FDZ84_00685 or rha:RHA1_ro11046 or mkn:MKAN_00970

5. Aldehyde:NAD+ oxidoreductase, EC 1.2.1.3
   Perillaldehyde + H2O + NAD <=> Perillic acid + NADH + 2 H+  (cytosol)
   Genes: sld:T261_0279 or cva:CVAR_0341

6. 4-isopropenyl-7-methyloxepan-2-one lactonohydrolase, EC 3.1.1.83
   (4S,7R)-4-Isopropenyl-7-methyl-2-oxo-oxepanone + H2O => (3S)-6-Hydroxy-3-isopropenyl-heptanoate + H+  (cytosol)
   Genes: lmoi:VV02_16325

Genes: mgo:AFA91_10240, paut:Pdca_37180, sacg:FDZ84_00685, rha:RHA1_ro11046, mkn:MKAN_00970, sld:T261_0279, cva:CVAR_0341, lmoi:VV02_16325

Subsystem: Limonene and pinene degradation